One subsystem of EMBL GEMs Sunxiuqinia dokdonensis DH1, a genome-scale metabolic model of Sunxiuqinia dokdonensis DH1: 4 reactions and 3 genes.
The model file names no subsystems; reactions are grouped by the subsystem or pathway that their identifiers have in BiGG, VMH, KEGG or MetaCyc, so a group may be only a fragment of its pathway.

- Acetyl-CoA + Decanoyl CoA <=> 3-Oxododecanoyl-CoA + CoA in the cytosol. Acetyl CoA C acyltransferase  decanoyl CoA (EC 2.3.1.16), no gene assigned.
- NAD+ + Decanoyl CoA <=> Trans-Dec-2-enoyl-CoA + H+ + NADH in the cytosol. Acyl CoA dehydrogenase  decanoyl CoA (EC 1.1.1, 1.3.99.3), encoded by WP_053184238.1.
- NAD+ + 3-Hydroxy-2-methylpropanoate => H+ + NADH + S Methylmalonate semialdehyde in the cytosol. 3 hydroxyacyl CoA dehydrogenase, no gene assigned.
- Acetyl-CoA + 17 H+ + 6 Malonyl-CoA + 12 NADPH => 6 CO2 + 7 CoA + 5 H2O + 12 NADP+ + Tetradecanoate (n-C14:0) in the cytosol. B-ketoacyl synthetase (n-C14:0) (EC 2.3.1.41), encoded by WP_053181684.1 and WP_053188450.1.

Subsystem: Lipids